A KEGG organism pathway
Organism: Agrilutibacter solisilvae (Prokaryotes > Bacteria > other Gammaproteobacteria > Agrilutibacter)
Genes are placed on KEGG's reference pathway by orthology. The organism may not use every step.
Only part of this genome's gene assignments is listed here.

## Reactions
  D-Glucose 1-phosphate => dTDP-glucose. dTTP + D-Glucose 1-phosphate <=> Diphosphate + dTDP-glucose (R02328, EC 2.7.7.24). Catalysed by glucose-1-phosphate thymidylyltransferase: rfbA (I8J32_017095).
  dTDP-glucose => dTDP-4-oxo-6-deoxy-D-glucose. dTDP-glucose <=> dTDP-4-oxo-6-deoxy-D-glucose + H2O (R06513, EC 4.2.1.46). Catalysed by dTDP-glucose 4,6-dehydratase: rfbB (I8J32_017100).

This pathway is Acarbose and validamycin biosynthesis - Agrilutibacter solisilvae.
KEGG pathway lsf00525
Class: Metabolism > Biosynthesis of other secondary metabolites
